A KEGG organism pathway
Organism: Nonomuraea phyllanthi (Prokaryotes > Bacteria > Actinomycetota > Nonomuraea)
Derived from the reference map by orthology, which does not show that the pathway is active here.

Interactions and regulation (reference wiring, genes placed by orthology):
  GBF35_08670 [MMAB] activates Cob(II)alamin by binding.
  Cobamide coenzyme activates scpA/GBF35_19390 [MUT].
  Cobamide coenzyme binds meaB.
  meaB binds scpA/GBF35_19390 [MUT].

Genes:
  GBF35_08670: cob(I)yrinic acid a,c-diamide adenosyltransferase [K00798; EC 2.5.1.17]
  meaB (GBF35_19405): methylmalonyl Co-A mutase-associated GTPase MeaB [K07588; EC 3.6.5.-]
  GBF35_19390: methylmalonyl-CoA mutase [K01847; EC 5.4.99.2]
  scpA (GBF35_19395): methylmalonyl-CoA mutase [K01847; EC 5.4.99.2]
  metH (GBF35_32235): methionine synthase [K00548; EC 2.1.1.13]

Name of this pathway: Cobalamin transport and metabolism - Nonomuraea phyllanthi
KEGG pathway now04980
Class: Organismal Systems > Digestive system
